# Cholesterol metabolism - Apodemus sylvaticus (European woodmouse)
KEGG pathway asyl04979
Organism: Apodemus sylvaticus (European woodmouse) (Eukaryotes > Animals > Mammals > Rodents)
Projected from a reference pathway through KEGG orthologs, so not all of it need apply to this organism.
Class: Organismal Systems > Digestive system

[Interactions and regulation (reference wiring, genes placed by orthology)]
Apoc2 activates Lpl.
Abca1 binds Apoa1.
Apoa1 activates Lcat.
Apoc1 activates Lcat.
Apoh activates Lpl.
Angptl8 activates Angptl3/Angptl4.
Angptl3/Angptl4 inhibits Lpl.
Apoa1 binds Abca1.
Apob binds Sort1 and Ldlr.
Pcsk9 inhibits Ldlr by binding.
Apoe binds Lrp1/Lrp2.
Lrpap1 inhibits Lrp1/Lrp2.
Mylip ubiquitinates Ldlr.
Vdac1/Vdac2/Vdac3 binds Tspo.
Tspo binds Vdac1/Vdac2/Vdac3.
Vdac1/Vdac2/Vdac3 binds Star.
Sort1 binds Apob.

[Genes]
127692694: cholestanetriol 26-monooxygenase [K00488; EC 1.14.15.15]
127679809: cholesterol 7alpha-monooxygenase [K00489; EC 1.14.14.23]
Soat2 (127667998): sterol O-acyltransferase [K00637; EC 2.3.1.26]
Soat1 (127697142): sterol O-acyltransferase [K00637; EC 2.3.1.26]
Lcat (127671998): lecithin-cholesterol acyltransferase [K00650; EC 2.3.1.43]
Lipa (127688382): lysosomal acid lipase/cholesteryl ester hydrolase [K01052; EC 3.1.1.13]
Lpl (127668758): (RefSeq) lipoprotein lipase [K01059; EC 3.1.1.34]
Apoe (127675287): (RefSeq) apolipoprotein E [K04524]
Lrp1 (127670863): low-density lipoprotein receptor-related protein 1 (alpha-2-macroglobulin receptor) [K04550]
Abca1 (127680801): ATP-binding cassette, subfamily A (ABC1), member 1 [K05641]
Abcb11 (127684771): (RefSeq) bile salt export pump [K05664]
Abcg5 (127686758): ATP-binding cassette, subfamily G (WHITE), member 5 (sterolin 1) [K05683]
Abcg8 (127686759): ATP-binding cassette, subfamily G (WHITE), member 8 (sterolin 2) [K05684]
Tspo (127667822): translocator protein [K05770]
Vdac1 (127694546): voltage-dependent anion channel protein 1 [K05862]
Vapa (127692251): vesicle-associated membrane protein-associated protein A [K06096]
Lrp2 (127685427): low density lipoprotein-related protein 2 [K06233]
Cd36 (127678284): (RefSeq) platelet glycoprotein 4 [K06259]
Apoa1 (127689127): (RefSeq) apolipoprotein A-I [K08757]
Apoa2 (127697012): (RefSeq) apolipoprotein A-II [K08758]
Apoc3 (127689129): apolipoprotein C-III [K08759]
Apoa4 (127689126): apolipoprotein A-IV [K08760]
Pltp (127686244): phospholipid transfer protein [K08761]
Angptl4 (127670892): (RefSeq) angiopoietin-related protein 4 [K08767]
Mylip (127664673): E3 ubiquitin-protein ligase MYLIP [K10637; EC 2.3.2.27]
Vapb (127686334): vesicle-associated membrane protein-associated protein B [K10707]
Sort1 (127682802): sortilin [K12388]
Ldlr (127689333): low-density lipoprotein receptor [K12473]
Pcsk9 (127680031): proprotein convertase subtilisin/kexin type 9 [K13050; EC 3.4.21.-]
Npc2 (127687141): Niemann-Pick C2 protein [K13443]
Scarb1 (127672620): (RefSeq) scavenger receptor class B member 1 [K13885]
Nceh1 (127683464): neutral cholesterol ester hydrolase 1 [K14349; EC 3.1.1.-]
Apob (127686729): (RefSeq) apolipoprotein B-100 [K14462]
Vdac2 (127690508): voltage-dependent anion channel protein 2 [K15040]
Vdac3 (127668596): voltage-dependent anion channel protein 3 [K15041]
Star (127668766): steroidogenic acute regulatory protein, mitochondrial [K16931]
Apoh (127694544): (RefSeq) beta-2-glycoprotein 1 [K17305]
Osbpl5 (127693603): oxysterol-binding protein-related protein 5 [K20464]
Lipc (127688849): hepatic triacylglycerol lipase [K22283; EC 3.1.1.3]
Lipg (127663910): endothelial lipase [K22284; EC 3.1.1.3]
Apoc1 (127675297): apolipoprotein C-I [K22286]
Apoc2 (127675309): apolipoprotein C-II [K22287]
Angptl3 (127680975): angiopoietin-like 3 [K22288]
Angptl8 (127689329): angiopoietin-like 8 [K22289]
Lrpap1 (127696211): alpha-2-macroglobulin receptor-associated protein [K22290]
